A KEGG organism pathway
Organism: Cryptococcus tetragattii (Eukaryotes > Fungi > Basidiomycetes > Tremellomycetes)
Projected from a reference pathway through KEGG orthologs, so not all of it need apply to this organism.

Genes:
I308_101597 (91988455): DNA replication licensing factor MCM5 [K02209; EC 5.6.2.3]
I308_103853 (91990709): DNA replication licensing factor MCM7 [K02210; EC 5.6.2.3]
I308_106081 (91992936): DNA replication licensing factor MCM4 [K02212; EC 5.6.2.3]
I308_103597 (91990453): DNA polymerase alpha subunit A [K02320; EC 2.7.7.7]
I308_106119 (91992974): DNA polymerase alpha subunit B [K02321]
I308_105142 (91991998): DNA polymerase epsilon subunit 1 [K02324; EC 2.7.7.7]
I308_103629 (91990485): DNA polymerase epsilon subunit 2 [K02325; EC 2.7.7.7]
I308_106145 (91993000): DNA polymerase epsilon subunit 3 [K02326; EC 2.7.7.7]
I308_105057 (91991913): DNA polymerase delta subunit 1 [K02327; EC 2.7.7.7]
I308_106793 (91993646): DNA polymerase delta subunit 2 [K02328]
I308_104248 (91991104): DNA replication licensing factor MCM2 [K02540; EC 5.6.2.3]
I308_102878 (91989734): DNA replication licensing factor MCM3 [K02541; EC 5.6.2.3]
I308_101512 (91988370): DNA replication licensing factor MCM6 [K02542; EC 5.6.2.3]
I308_103356 (91990212): DNA primase small subunit [K02684; EC 2.7.7.102]
I308_105523 (91992378): DNA primase large subunit [K02685]
I308_102369 (91989226): DNA polymerase delta subunit 3 [K03504]
I308_105982 (91992837): DNA polymerase delta subunit 4 [K03505]
I308_104124 (91990980): DNA polymerase epsilon subunit 4 [K03506; EC 2.7.7.7]
I308_100305 (91987163): (RefSeq) flap endonuclease 1 [K04799; EC 3.1.-.-]
I308_106178 (91993033): proliferating cell nuclear antigen [K04802]
I308_100452 (91987310): replication factor A1 [K07466]
I308_101361 (91988219): replication factor A3 [K10740]
I308_103125 (91989981): DNA replication ATP-dependent helicase/nuclease Dna2 [K10742; EC 5.6.2.3, 3.1.-.-]
I308_104790 (91991646): ribonuclease H2 subunit A [K10743; EC 3.1.26.4]
I308_104809 (91991665): DNA ligase 1 [K10747; EC 6.5.1.1, 6.5.1.6, 6.5.1.7]
I308_105131 (91991987): replication factor C subunit 1 [K10754]
I308_104242 (91991098): replication factor C subunit 2/4 [K10755]
I308_105753 (91992608): replication factor C subunit 2/4 [K10755]
I308_101506 (91988364): replication factor C subunit 3/5 [K10756]
I308_106450 (91993305): replication factor C subunit 3/5 [K10756]

Name of this pathway: DNA replication - Cryptococcus tetragattii
KEGG pathway cteg03030
Class: Genetic Information Processing > Replication and repair

A complex network of interacting proteins and enzymes is required for DNA replication. Generally, DNA replication follows a multistep enzymatic pathway. At the DNA replication fork, a DNA helicase (DnaB or MCM complex) precedes the DNA synthetic machinery and unwinds the duplex parental DNA in cooperation with the SSB or RPA. On the leading strand, replication occurs continuously in a 5 to 3 direction, whereas on the lagging strand, DNA replication occurs discontinuously by synthesis and joining of short Okazaki fragments. In prokaryotes, the leading strand replication apparatus consists of a DNA polymerase (pol III core), a sliding clamp (beta), and a clamp loader (gamma delta complex). The DNA primase (DnaG) is needed to form RNA primers. Normally, during replication of the lagging-strand DNA template, an RNA primer is removed either by an RNase H or by the 5 to 3 exonuclease activity of DNA pol I, and the DNA ligase joins the Okazaki fragments. In eukaryotes, three DNA polymerases (alpha, delta, and epsilon) have been identified. DNA primase forms a permanent complex with DNA polymerase alpha. PCNA and RFC function as a clamp and a clamp loader. FEN 1 and RNase H1 remove the RNA from the Okazaki fragments and DNA ligase I joins the DNA.
